Ethanolamine degradation in Morganella morganii subsp. morganii KT

Class: Amine and polyamine degradation. Proteins placed by automatic annotation (unreviewed entries).

Member: ethanolamine ammonia-lyase (EC 4.3.1.7). Genes: eutB (MU9_1045, J7TEQ8), eutC (MU9_1046, J7U2A4)
  ethanolamine = acetaldehyde + NH4(+) [RHEA:15313]
